Organism: Homo sapiens
Evidence: text mining, prediction, high-throughput screens or automatic expansion of pathway diagrams; not curated as such by hand

Text-mined or predicted regulation:
- PPARG (Peroxisome proliferator-activated receptor gamma) induces transcription of [this gene product] [GEREDB; PMID 15644454, 20416398]
- MYC (Myc proto-oncogene protein) induces transcription of [this gene product] [GEREDB; PMID 10323451]
- Transcription factors without a cited paper, each regulates transcription of [this gene product]: CREB1, EGR2, MYB [RegNetwork, TRED, DoRothEA confidence D]; CTCF, E2F1, E2F4, GATA2, SOX2 [PAZAR, DoRothEA confidence D]; KMT2A [ReMap, DoRothEA confidence D]; TFAP2C [JASPAR, PAZAR, DoRothEA confidence C]

Target: FAS
Identifier: P25445
Protein name: Tumor necrosis factor receptor superfamily member 6